Propanoate degradation in Pseudomonas graminis

Class: Organic acid metabolism. Proteins placed by automatic annotation (unreviewed entries).

Member: aconitate hydratase (EC 4.2.1.3); 2-methylisocitrate dehydratase (EC 4.2.1.99). Genes: FX982_02850 (A0A6M8MSZ8)
  citrate = D-threo-isocitrate [RHEA:10336]
  (2S,3R)-3-hydroxybutane-1,2,3-tricarboxylate = 2-methyl-cis-aconitate + H2O [RHEA:17941]
Member: methylisocitrate lyase (EC 4.1.3.30). Genes: prpB (FX982_04491, A0A6M8MXE4)
  (2S,3R)-3-hydroxybutane-1,2,3-tricarboxylate = pyruvate + succinate [RHEA:16809]
